# RNA polymerase - Pyrobaculum neutrophilum
KEGG pathway tne03020
Organism: Pyrobaculum neutrophilum (Prokaryotes > Archaea > Thermoproteota > Pyrobaculum)
Genes are placed on KEGG's reference pathway by orthology. The organism may not use every step.
Class: Genetic Information Processing > Transcription

## Genes
* Tneu_1963: RNA polymerase Rpb2 domain 6 [K13798; EC 2.7.7.6]
* Tneu_1964: DNA-directed RNA polymerase subunit A' [K03041; EC 2.7.7.6]
* Tneu_1965: DNA-directed RNA polymerase, subunit A'' [K03042; EC 2.7.7.6]
* Tneu_1969: RNA polymerase insert [K03047; EC 2.7.7.6]
* Tneu_0819: DNA-directed RNA polymerase subunit L [K03056; EC 2.7.7.6]
* Tneu_0897: RNA polymerase Rpb7 domain protein [K03049; EC 2.7.7.6]
* Tneu_1962: RNA polymerase Rpb5 [K03053; EC 2.7.7.6]
* Tneu_1524: RNA polymerase Rpb6 [K03055; EC 2.7.7.6]
* Tneu_1973: RNA polymerase, N/8 Kd subunit [K03058; EC 2.7.7.6]
* Tneu_1429: RNA polymerase Rbp10 [K03059; EC 2.7.7.6]
